Organism: Spirodela polyrhiza
Source: SpirodelaCyc enzyme list, placed on PMN pathways by enzyme name (computationally predicted pathway/genome database)

Steps:
1. 5-amino-1-(5-phospho-β-D-ribosyl)imidazole + CO2 <=> 2 H+ + 5-amino-1-(5-phospho-D-ribosyl)imidazole-4-carboxylate (EC 4.1.1.21)
   enzyme: phosphoribosylaminoimidazole carboxylase, encoded by SPIPO21G0035900
2. ATP + 5-amino-1-(5-phospho-D-ribosyl)imidazole-4-carboxylate + L-aspartate => H+ + ADP + phosphate + 5'-phosphoribosyl-4-(N-succinocarboxamide)-5-aminoimidazole (EC 6.3.2.6)
   enzyme: phosphoribosylaminoimidazole-succinocarboxamide synthase, encoded by SPIPO4G0013700
3. 5'-phosphoribosyl-4-(N-succinocarboxamide)-5-aminoimidazole => fumarate + 5-amino-1-(5-phospho-D-ribosyl)imidazole-4-carboxamide (EC 4.3.2.2)
   enzyme: 5'-phosphoribosyl-4-(N-succinocarboxamide)-5-aminoimidazole lyase, encoded by SPIPO0G0001700, SPIPO0G0004800
4. an N10-formyltetrahydrofolate + 5-amino-1-(5-phospho-D-ribosyl)imidazole-4-carboxamide => a tetrahydrofolate + 5-formamido-1-(5-phospho-D-ribosyl)-imidazole-4-carboxamide (EC 2.1.2.3)
   enzyme: AICAR transformylase, encoded by SPIPO0G0139400, SPIPO9G0025000
5. 5-formamido-1-(5-phospho-D-ribosyl)-imidazole-4-carboxamide => IMP + H2O (EC 3.5.4.10)
   enzyme: IMP cyclohydrolase, encoded by SPIPO0G0139400, SPIPO9G0025000

Genes (6): SPIPO21G0035900, SPIPO4G0013700, SPIPO0G0001700, SPIPO0G0004800, SPIPO0G0139400, SPIPO9G0025000

The pathway described above is: inosine-5'-phosphate biosynthesis II

Identifier: PWY-6124
Synonyms: IMP biosynthesis II
Pathway class: Inosine-5'-phosphate Biosynthesis
Part of: superpathway of purine nucleotides de novo biosynthesis I
Linked pathways: 5-amino-1-(5-phospho-β-D-ribosyl)imidazole -> 5-Aminoimidazole Ribonucleotide Biosynthesis
Evidence in the reference record: computational

Summary (from the reference record of this pathway):
Summary from MetaCyc: De novo biosynthesis of purines starts with the synthesis of IMP, which can be converted to all other purines. In the bacterium Escherichia coli IMP is synthesized from 5-amino-1-(5-phospho-β-D-ribosyl)imidazole in 6 steps (see inosine-5'-phosphate biosynthesis I). In eukaryotes the pathway consists of only 5 steps. The difference is in the first two steps, which are replaced in eukaryotes with a single reaction. The first 3 steps of this pathway are catalyzed in the yeast Saccharomyces cerevisiae by individual enzymes, while the last two steps are catalyzed by a single multifunctional enzyme|. Saccharomyces cerevisiae possesses two isozymes of the multifunctional enzyme, encoded by the ADE16 and ADE17 genes. While these isozymes are indistinguishable with respect to activity, cellular location and subunit structure, they do differ in expression levels, and Ade17 is the major isozyme, accounting for approximately 90% activity[PMID 10877846, 9143321].
